Glycerolipid metabolism - Burkholderia oklahomensis EO147
KEGG pathway bok00561
Organism: Burkholderia oklahomensis EO147 (Prokaryotes > Bacteria > Betaproteobacteria > Burkholderia)
Derived from the reference map by orthology, which does not show that the pathway is active here.
Class: Metabolism > Lipid metabolism

[Acylglycerol degradation (module M00098, complete in this genome)]
1) Triacylglycerol => 1,2-Diacyl-sn-glycerol. Triacylglycerol + H2O <=> 1,2-Diacyl-sn-glycerol + Fatty acid (R02250, EC 3.1.1.3). Catalysed by triacylglycerol lipase: lipA (DM82_3998), lip (DM82_5988).
2) 1,2-Diacyl-sn-glycerol => 1-Acylglycerol. 1,2-Diacyl-sn-glycerol + H2O <=> 1-Acylglycerol + Fatty acid (R02687, EC 3.1.1.3). Catalysed by triacylglycerol lipase: lipA, lip.
3) 1-Acylglycerol => Glycerol. 1-Acylglycerol + H2O <=> Glycerol + Fatty acid (R01351, EC 3.1.1.23). Catalysed by acylglycerol lipase: DM82_2129.

[Further reactions]
- 1-Acyl-sn-glycerol 3-phosphate => Phosphatidate. Phosphatidate + CoA <=> 1-Acyl-sn-glycerol 3-phosphate + Acyl-CoA (R02241, EC 2.3.1.51). Catalysed by 1-acyl-sn-glycerol-3-phosphate acyltransferase: DM82_2350, DM82_93.
- Glycerol => sn-Glycerol 3-phosphate. ATP + Glycerol <=> ADP + sn-Glycerol 3-phosphate (R00847, EC 2.7.1.30). Catalysed by glycerol kinase: glpK (DM82_117).
- Acyl phosphate + sn-Glycerol 3-phosphate => 1-Acyl-sn-glycerol 3-phosphate. Acyl phosphate + sn-Glycerol 3-phosphate <=> 1-Acyl-sn-glycerol 3-phosphate + Orthophosphate (R12241, EC 2.3.1.275). Catalysed by acyl phosphate:glycerol-3-phosphate acyltransferase: plsY (DM82_255).
- 1,2-Diacyl-sn-glycerol => Phosphatidate. ATP + 1,2-Diacyl-sn-glycerol <=> ADP + Phosphatidate (R02240, EC 2.7.1.107). Catalysed by diacylglycerol kinase (ATP): DM82_602.
- Digalactosyl-diacylglycerol => 1,2-Diacyl-3-beta-D-galactosyl-sn-glycerol. Digalactosyl-diacylglycerol + H2O <=> 1,2-Diacyl-3-beta-D-galactosyl-sn-glycerol + D-Galactose (R04470, EC 3.2.1.22). Catalysed by alpha-galactosidase: DM82_376.
- Glycerone => Glycerone phosphate. Phosphoenolpyruvate + Glycerone <=> Pyruvate + Glycerone phosphate (R01012, EC 2.7.1.121). Catalysed by phosphoenolpyruvate---glycerone phosphotransferase subunit DhaK: DM82_4266; phosphoenolpyruvate---glycerone phosphotransferase subunit DhaL: dhaL (DM82_4267).
- D-Glyceraldehyde <=> D-Glycerate. D-Glyceraldehyde + NAD+ + H2O <=> D-Glycerate + NADH + H+ (R01752, EC 1.2.1.3). Catalysed by aldehyde dehydrogenase (NAD+): DM82_450, DM82_1437.
- D-Glycerate => 2-Phospho-D-glycerate. D-Glycerate + ATP <=> 2-Phospho-D-glycerate + ADP (R08572, EC 2.7.1.165). Catalysed by glycerate 2-kinase: DM82_1621, garK (DM82_3848).
- Glycerol <=> D-Glyceraldehyde. Glycerol + NADP+ <=> D-Glyceraldehyde + NADPH + H+ (R01041, EC 1.1.1.2). Catalysed by alcohol dehydrogenase (NADP+): DM82_3377.
- Acyl-[acyl-carrier protein] => Acyl phosphate. Acyl-[acyl-carrier protein] + Orthophosphate <=> Acyl phosphate + Acyl-carrier protein (R12240, EC 2.3.1.274). Catalysed by phosphate acyltransferase: plsX (DM82_2063).

[Modules complete in this genome]
- Acylglycerol degradation (M00098)
